L-valine biosynthesis in Microbacterium sorbitolivorans

Class: Amino-acid biosynthesis. Proteins placed by automatic annotation (unreviewed entries).

Sub-pathway: L-valine from pyruvate
Step 1 of 4: acetolactate synthase (EC 2.2.1.6). Genes: DTO57_01400 (A0A367Y637), DTO57_01395 (A0A367Y642)
  2 pyruvate + H(+) = (2S)-2-acetolactate + CO2 [RHEA:25249]
Step 2 of 4: ketol-acid reductoisomerase (NADP(+)) (EC 1.1.1.86); ketol-acid reductoisomerase [NAD(P)(+)] (EC 1.1.1.383). Genes: ilvC (DTO57_01405, A0A367Y650)
  (2R)-2,3-dihydroxy-3-methylbutanoate + NADP(+) = (2S)-2-acetolactate + NADPH + H(+) [RHEA:22068]
  (2R,3R)-2,3-dihydroxy-3-methylpentanoate + NADP(+) = (S)-2-ethyl-2-hydroxy-3-oxobutanoate + NADPH + H(+) [RHEA:13493]
Step 3 of 4: dihydroxy-acid dehydratase (EC 4.2.1.9). Genes: ilvD (DTO57_14020, A0A367XTS1)
  (2R,3R)-2,3-dihydroxy-3-methylpentanoate = (S)-3-methyl-2-oxopentanoate + H2O [RHEA:27694]
  (2R)-2,3-dihydroxy-3-methylbutanoate = 3-methyl-2-oxobutanoate + H2O [RHEA:24809]
Step 4 of 4: branched-chain-amino-acid transaminase (EC 2.6.1.42). Genes: DTO57_04770 (A0A367Y7W7)
  L-valine + 2-oxoglutarate = 3-methyl-2-oxobutanoate + L-glutamate [RHEA:24813]
  L-isoleucine + 2-oxoglutarate = (S)-3-methyl-2-oxopentanoate + L-glutamate [RHEA:24801]
  L-leucine + 2-oxoglutarate = 4-methyl-2-oxopentanoate + L-glutamate [RHEA:18321]
